Selenocompound metabolism - Thunnus thynnus (Atlantic bluefin tuna)
KEGG pathway tty00450
Organism: Thunnus thynnus (Atlantic bluefin tuna) (Eukaryotes > Animals > Fishes > other Teleostei)
Projected from a reference pathway through KEGG orthologs, so not all of it need apply to this organism.
Class: Metabolism > Metabolism of other amino acids

[Reactions]
  L-Selenocysteine => L-Alanine + Hydrogen selenide. L-Selenocysteine + Reduced acceptor <=> Hydrogen selenide + L-Alanine + Acceptor (R03599, EC 4.4.1.16). Catalysed by selenocysteine lyase: scly (137188258).
  Hydrogen selenide => Selenophosphoric acid. ATP + Hydrogen selenide + H2O <=> AMP + Selenophosphoric acid + Orthophosphate (R03595, EC 2.7.9.3). Catalysed by selenide, water dikinase: sephs1 (137182920), sephs3 (137184055).
  O-Phosphoseryl-tRNA(Sec) + Selenophosphoric acid => L-Selenocysteinyl-tRNA(Sec). O-Phosphoseryl-tRNA(Sec) + Selenophosphoric acid + H2O <=> L-Selenocysteinyl-tRNA(Sec) + 2 Orthophosphate (R08224, EC 2.9.1.2). Catalysed by O-phospho-L-seryl-tRNASec:L-selenocysteinyl-tRNA synthase: sepsecs (137174227).
  Selenate => Adenylyl selenate. ATP + Selenate <=> Diphosphate + Adenylyl selenate (R04929, EC 2.7.7.4). Catalysed by 3'-phosphoadenosine 5'-phosphosulfate synthase: papss1 (137179842).
  Se-Methyl-L-selenocysteine => Methaneselenol. Se-Methyl-L-selenocysteine + H2O <=> Pyruvate + Ammonia + Methaneselenol (R09366, EC 4.4.1.13). Catalysed by kynurenine---oxoglutarate transaminase / cysteine-S-conjugate beta-lyase / glutamine---phenylpyruvate transaminase: kyat1 (137170526).
  Se-Methyl-L-selenocysteine => Methylselenopyruvate. Se-Methyl-L-selenocysteine + 4-Methylthio-2-oxobutanoic acid <=> Methylselenopyruvate + L-Methionine (R09373, EC 2.6.1.-). Catalysed by kynurenine---oxoglutarate transaminase / cysteine-S-conjugate beta-lyase / glutamine---phenylpyruvate transaminase: kyat1.
  L-Selenocystathionine => Selenohomocysteine. L-Selenocystathionine + H2O <=> Selenohomocysteine + Ammonia + Pyruvate (R04941, EC 4.4.1.13). Catalysed by kynurenine---oxoglutarate transaminase / cysteine-S-conjugate beta-lyase / glutamine---phenylpyruvate transaminase: kyat1.
  Selenohomocysteine => L-Selenomethionine. Selenohomocysteine + 5-Methyltetrahydropteroyltri-L-glutamate <=> L-Selenomethionine + Tetrahydropteroyltri-L-glutamate (R09365, EC 2.1.1.13). Catalysed by 5-methyltetrahydrofolate--homocysteine methyltransferase: mtr (137171651).
  Selenite => Hydrogen selenide. Hydrogen selenide + 3 NADP+ + 3 H2O <=> Selenite + 3 NADPH + 5 H+ (R03596, EC 1.8.1.9). Catalysed by thioredoxin reductase (NADPH): 137175492, txnrd3 (137182076), txnrd2.2 (137192403).
  L-Seryl-tRNA(Sec) => O-Phosphoseryl-tRNA(Sec). L-Seryl-tRNA(Sec) + ATP <=> O-Phosphoseryl-tRNA(Sec) + ADP (R08223, EC 2.7.1.164). Catalysed by O-phosphoseryl-tRNA(Sec) kinase: pstk (137171601).
  Methylselenic acid => Methaneselenol. 2 NADPH + 2 H+ + Methylselenic acid <=> 2 NADP+ + 2 H2O + Methaneselenol (R09372, EC 1.8.1.9). Catalysed by thioredoxin reductase (NADPH): 137175492, txnrd3, txnrd2.2.
